UDP-N-acetyl-alpha-D-glucosamine biosynthesis in Caldisericum exile AZM16c01

Class: Nucleotide-sugar biosynthesis. Proteins placed by automatic annotation (unreviewed entries).

Sub-pathway: UDP-N-acetyl-alpha-D-glucosamine from N-acetyl-alpha-D-glucosamine 1-phosphate
Step 1 of 1: UDP-N-acetylglucosamine diphosphorylase (EC 2.7.7.23); glucosamine-1-phosphate N-acetyltransferase (EC 2.3.1.157). Genes: glmU (CSE_04810, A0A7U6GE22)
  N-acetyl-alpha-D-glucosamine 1-phosphate + UTP + H(+) = UDP-N-acetyl-alpha-D-glucosamine + diphosphate [RHEA:13509]
  alpha-D-glucosamine 1-phosphate + acetyl-CoA = N-acetyl-alpha-D-glucosamine 1-phosphate + CoA + H(+) [RHEA:13725]
